16S rRNA modification in Azospira oryzae PS

Genome GCF_000236665.1 (Betaproteobacteria); 11 of 16 orthologous groups present.

- RsmA, 16S rRNA A1518 and A1519 N6-dimethyltransferase RsmA/KsgA/DIM1 (COG0030; EC 2.1.1.182): DSUI_RS00195 (WP_014235166.1, 258 aa)
- RsmB, 16S rRNA C967 or C1407 C5-methylase, RsmB/RsmF family (COG0144; EC 2.1.1.176): DSUI_RS03920 (WP_014235920.1, 445 aa), DSUI_RS07515 (WP_014236631.1, 442 aa)
- RsmD, 16S rRNA G966 N2-methylase RsmD (COG0742; EC 2.1.1.171): DSUI_RS04960 (WP_014236131.1, 202 aa)
- RsmE, 16S rRNA U1498 N3-methylase RsmE (COG1385; EC 2.1.1.193): DSUI_RS07640 (WP_014236656.1, 249 aa)
- RsmG, 16S rRNA G527 N7-methylase RsmG (COG0357; EC 2.1.1.170): DSUI_RS04090 (WP_014235954.1, 213 aa)
- RmsH, 16S rRNA C1402 N4-methylase RsmH (COG0275; EC 2.1.1.199): DSUI_RS01170 (WP_014235367.1, 319 aa)
- RsmI, 16S rRNA C1402 (ribose-2'-O) methylase RsmI (COG0313; EC 2.1.1.198): DSUI_RS01195 (WP_238526318.1, 261 aa), DSUI_RS11890 (WP_014237493.1, 242 aa)
- RimM, 16S rRNA maturation factor RimM (COG0806): DSUI_RS17230 (WP_014238522.1, 182 aa)
- RsuA, 16S rRNA U516 or 23S rRNA U2605 pseudouridylate synthase RsuA (COG1187; EC 5.4.99.19): DSUI_RS03980 (WP_014235932.1, 234 aa), DSUI_RS13340 (WP_238526306.1, 296 aa), DSUI_RS16130 (WP_014238304.1, 221 aa), DSUI_RS19425 (WP_014237787.1, 532 aa)
- YbeY, 16S rRNA maturation RNase YbeY (COG0319): DSUI_RS05790 (WP_014236298.1, 152 aa)
- RlmE, 16S rRNA U1369 methylase RlmE/FtsJ (COG0293): DSUI_RS14980 (WP_014238074.1, 210 aa)
Not found in this genome: RsmC (COG2813), IMP4 (COG2136), Nop10 (COG2260), Tsr3 (COG2042), GAR1 (COG3277)
